A0A8I6AK00
Organism: Rattus norvegicus (translated from human by orthology)
Identifier: A0A8I6AK00

Regulation collected from pathway and interaction resources:
- A0A0G2JSI8 regulates transcription of A0A8I6AK00 [HTRIdb; PMID 20610535]
- Foxp3 regulates transcription of A0A8I6AK00 [HTRIdb; PMID 20554955]
- Binding partners, no direction known: A0A8I6AP78 [Cui2007, Wang]; A6HJL6 [Cui2007, Wang]; Cep72 [HuRI, IntAct; PMID 25416956, 32296183]; Grip1 [Cui2007, Wang]; Rab2a [HuRI, IntAct; PMID 21516116, 25416956, 32296183]; Smad2 [CancerCellMap, Cui2007, HPRD, InnateDB, NetPath, SPIKE, Wang; PMID 14728725]; Smad4 [Cui2007, Wang]; Smad7 [CancerCellMap, Cui2007, HPRD, InnateDB, NetPath, SPIKE, Wang; PMID 14728725]; Src [Cui2007, Wang]; Trim27 [HuRI, IntAct; PMID 25416956, 32296183]; Trip13 [HPRD, SPIKE; PMID 16189514]; Ubc [BioGRID, HINT; PMID 18758443, 32636467]